Organism: Thermoleptolyngbya sichuanensis A183, genome GCF_013177315.1 (Cyanobacteriota); 6 of 11 orthologous groups of one pathway present.

- Gdh, Glucose 1-dehydrogenase (COG1063; EC 1.1.1.47): HPC62_RS04740 (WP_172353984.1, 351 aa), HPC62_RS18400 (WP_172357982.1, 379 aa)
- Gld, Glucose 1-dehydrogenase (COG2303; EC 1.1.5.9): HPC62_RS00395 (WP_172353264.1, 599 aa), HPC62_RS15600 (WP_172357154.1, 504 aa)
- Gnl, Gluconolactonase (COG3386; EC 3.1.1.17): HPC62_RS02355 (WP_172353583.1, 293 aa)
- GntK, Gluconate kinase (COG3265; EC 2.7.1.12): HPC62_RS20935 (WP_225906809.1, 195 aa)
- GntF, Gluconate kinase (COG1070; EC 2.7.1.12): HPC62_RS14760 (WP_172356880.1, 433 aa), HPC62_RS20985 (WP_172358369.1, 492 aa)
- Gad, Gluconate dehydratase (COG4948; EC 4.2.1.39): HPC62_RS07185 (WP_172354394.1, 334 aa), HPC62_RS19105 (WP_172358090.1, 346 aa)
Not found in this genome: CutA (COG1529), CutB (COG1319), CutC (COG2080), GckA (COG2379), GarK (COG1929)

Pathway or system: Non-phosphorylated Entner-Doudoroff pathway.
